Organism: Corallococcus terminator. Proteins placed by automatic annotation (unreviewed entries).

Sub-pathway: L-histidine from 5-phospho-alpha-D-ribose 1-diphosphate
Step 1 of 9: ATP phosphoribosyltransferase (EC 2.4.2.17). Genes: hisG (D7V88_16095, A0A3A8IV31)
  1-(5-phospho-beta-D-ribosyl)-ATP + diphosphate = 5-phospho-alpha-D-ribose 1-diphosphate + ATP [RHEA:18473]
Step 3 of 9: phosphoribosyl-AMP cyclohydrolase (EC 3.5.4.19); phosphoribosyl-ATP diphosphatase (EC 3.6.1.31). Genes: hisI (D7V88_16135, A0A3A8IVD7)
  1-(5-phospho-beta-D-ribosyl)-5'-AMP + H2O = 1-(5-phospho-beta-D-ribosyl)-5-[(5-phospho-beta-D-ribosylamino)methylideneamino]imidazole-4-carboxamide [RHEA:20049]
  1-(5-phospho-beta-D-ribosyl)-ATP + H2O = 1-(5-phospho-beta-D-ribosyl)-5'-AMP + diphosphate + H(+) [RHEA:22828]
Step 4 of 9: 1-(5-phosphoribosyl)-5-[(5-phosphoribosylamino)methylideneamino]imidazole-4-carboxamide isomerase (EC 5.3.1.16). Genes: hisA (D7V88_16115, A0A3A8JD81)
  1-(5-phospho-beta-D-ribosyl)-5-[(5-phospho-beta-D-ribosylamino)methylideneamino]imidazole-4-carboxamide = 5-[(5-phospho-1-deoxy-D-ribulos-1-ylimino)methylamino]-1-(5-phospho-beta-D-ribosyl)imidazole-4-carboxamide [RHEA:15469]
Step 5 of 9: imidazole glycerol-phosphate synthase (EC 4.3.2.10). Genes: hisF (D7V88_16125, A0A3A8IW15)
  5-[(5-phospho-1-deoxy-D-ribulos-1-ylimino)methylamino]-1-(5-phospho-beta-D-ribosyl)imidazole-4-carboxamide + L-glutamine = D-erythro-1-(imidazol-4-yl)glycerol 3-phosphate + 5-amino-1-(5-phospho-beta-D-ribosyl)imidazole-4-carboxamide + L-glutamate + H(+) [RHEA:24793]
Step 5 of 9: imidazole glycerol-phosphate synthase (EC 4.3.2.10); glutaminase (EC 3.5.1.2). Genes: hisH (D7V88_16110, A0A3A8IVM0)
  5-[(5-phospho-1-deoxy-D-ribulos-1-ylimino)methylamino]-1-(5-phospho-beta-D-ribosyl)imidazole-4-carboxamide + L-glutamine = D-erythro-1-(imidazol-4-yl)glycerol 3-phosphate + 5-amino-1-(5-phospho-beta-D-ribosyl)imidazole-4-carboxamide + L-glutamate + H(+) [RHEA:24793]
  L-glutamine + H2O = L-glutamate + NH4(+) [RHEA:15889]
Step 7 of 9: histidinol-phosphate transaminase (EC 2.6.1.9). Genes: hisC (D7V88_34865, A0A3A8I7Y6), hisC (D7V88_16105, A0A3A8JA96)
  L-histidinol phosphate + 2-oxoglutarate = 3-(imidazol-4-yl)-2-oxopropyl phosphate + L-glutamate [RHEA:23744]
Step 8 of 9: histidinol-phosphatase (EC 3.1.3.15). Genes: hisN (D7V88_16130, A0A3A8IXT0)
  L-histidinol phosphate + H2O = L-histidinol + phosphate [RHEA:14465]
Step 9 of 9: histidinol dehydrogenase (EC 1.1.1.23). Genes: hisD (D7V88_16100, A0A3A8J690)
  L-histidinol + 2 NAD(+) + H2O = L-histidine + 2 NADH + 3 H(+) [RHEA:20641]

Not placed at a step:
Other members. Genes: D7V88_16120 (A0A3A8J5D5)

Pathway: L-histidine biosynthesis (amino-acid biosynthesis) in Corallococcus terminator.
